D-Glutamine and D-glutamate metabolism in unclassified Bacteroides (metagenomic species pangenome msp_0149)
Subsystem of Gut microbiome atlas model msp_0149, a genome-scale metabolic model of unclassified Bacteroides (metagenomic species pangenome msp_0149). It holds 4 reactions.
The model file names no subsystems; reactions are grouped by the subsystem or pathway that their identifiers have in BiGG, VMH, KEGG or MetaCyc, so a group may be only a fragment of its pathway.

- L-Glutamate <=> D-Glutamate in the cytosol. L-Glutamate racemase (EC 5.1.1.3), no gene assigned.
- ATP + D-Glutamate + UDP-N-acetylmuramoyl-L-alanine => ADP + Phosphate + H+ + UDP-N-acetylmuramoyl-L-alanyl-D-glutamate in the cytosol. UDP-N-acetylmuramoyl-L-alanine:D-glutamate ligase(ADP-forming) (EC 6.3.2.9), no gene assigned.
- H2O + D-Glutamine => NH3 + D-Glutamate in the cytosol. D-Glutamine amidohydrolase (EC 3.5.1.2, 3.5.1.35, 3.5.1.38), no gene assigned.
- ATP + L-Alanine + UDP-MurNAc => ADP + Phosphate + H+ + UDP-N-acetylmuramoyl-L-alanine in the cytosol. UDP-N-acetylmuramate:L-alanine ligase (ADP-forming) (EC 6.3.2.8), no gene assigned.